A KEGG organism pathway
Organism: Trachymyrmex septentrionalis (Eukaryotes > Animals > Insects > Hymenoptera)
Projected from a reference pathway through KEGG orthologs, so not all of it need apply to this organism.
Only part of this genome's gene assignments is listed here.

Reactions:
* UDP-glucose => UDP-glucuronate. UDP-glucose + H2O + 2 NAD+ <=> UDP-glucuronate + 2 NADH + 2 H+ (R00286, EC 1.1.1.22). Catalysed by UDPglucose 6-dehydrogenase: sgl (108747609).
* UDP-glucuronate <=> beta-D-Glucuronoside. UDP-glucuronate + ROH <=> UDP + beta-D-Glucuronoside (R01383, EC 2.4.1.17). Catalysed by glucuronosyltransferase: 108746714, 108747095, 108748230, 108750433, 108753813, 108754947.
* beta-D-Glucuronoside => D-Glucuronate. H2O + beta-D-Glucuronoside <=> D-Glucuronate + Alcohol (R01478, EC 3.2.1.31). Catalysed by beta-glucuronidase: 108747026.
* myo-Inositol => D-Glucuronate. myo-Inositol + Oxygen <=> D-Glucuronate + H2O (R01184, EC 1.13.99.1). Catalysed by inositol oxygenase: Miox (108749700).
* UDP-glucuronate => D-Glucuronate. UDP-glucuronate + H2O <=> UDP + D-Glucuronate (R08615, EC 2.4.1.17). Catalysed by glucuronosyltransferase: 108746714, 108747095, 108748230, 108750433, 108753813, 108754947.
* D-Glucuronolactone <=> D-Glucarate. D-Glucuronolactone + NAD+ + 2 H2O <=> D-Glucarate + NADH + H+ (R02957, EC 1.2.1.3). Catalysed by aldehyde dehydrogenase family 7 member A1: Aldh7A1 (108748692).

This pathway is Ascorbate and aldarate metabolism - Trachymyrmex septentrionalis.
KEGG pathway tsep00053
Class: Metabolism > Carbohydrate metabolism
